# NCR1
Organism: Sus scrofa

Ligands in cell-cell communication lists:
- CFP: listed by ConnectomeDB2025; inferred from the human pair; PMID 28480349